Coenzyme A biosynthesis in Candidatus Neomicrothrix parvicella RN1

Class: Cofactor biosynthesis. Proteins placed by automatic annotation (unreviewed entries).

Sub-pathway: CoA from (R)-pantothenate
Step 1 of 5: pantothenate kinase (EC 2.7.1.33). Genes: coaX (BN381_110048, R4Z1B3), coaA (BN381_310012, R4Z3P2)
  (R)-pantothenate + ATP = (R)-4'-phosphopantothenate + ADP + H(+) [RHEA:16373]
Step 3 of 5: phosphopantothenoylcysteine decarboxylase (EC 4.1.1.36); phosphopantothenate--cysteine ligase (CTP) (EC 6.3.2.5). Genes: coaBC (BN381_50149, R4Z710)
  N-[(R)-4-phosphopantothenoyl]-L-cysteine + H(+) = (R)-4'-phosphopantetheine + CO2 [RHEA:16793]
  (R)-4'-phosphopantothenate + L-cysteine + CTP = N-[(R)-4-phosphopantothenoyl]-L-cysteine + CMP + diphosphate + H(+) [RHEA:19397]
Step 4 of 5: pantetheine-phosphate adenylyltransferase (EC 2.7.7.3). Genes: coaD (BN381_330013, R4YZY0)
  (R)-4'-phosphopantetheine + ATP + H(+) = 3'-dephospho-CoA + diphosphate [RHEA:19801]
Step 5 of 5: dephospho-CoA kinase (EC 2.7.1.24). Genes: coaE (BN381_430004, R4Z1K3)
  3'-dephospho-CoA + ATP = ADP + CoA + H(+) [RHEA:18245]
